Cationic antimicrobial peptide (CAMP) resistance - Planococcus antarcticus
KEGG pathway pana01503
Organism: Planococcus antarcticus (Prokaryotes > Bacteria > Bacilli > Planococcus)
Genes are placed on KEGG's reference pathway by orthology. The organism may not use every step.
Class: Human Diseases > Drug resistance: antimicrobial

Cationic antimicrobial peptides (CAMPs) play an important role in host defense against microbial infection and are key components of the innate immune response. These are found among all classes of life ranging from prokaryotes to humans. In addition to the natural peptides, thousands of synthetic variants have been produced. CAMPs weaken the integrity of the bacterial inner and outer membranes and subsequently kill bacterial cells. On the other hand, bacteria have developed a number of mechanisms against CAMPs. These resistance mechanisms include decreased affinity to CAMPs by substitution of anionic cell surface constituents with cationic molecules; biosynthesis and crosslinking of cell envelope components; external trapping mechanisms that bind or neutralize the CAMPs by direct secretion of proteins, or the release of CAMPs binding molecules from the host cell surface; membrane efflux pumps; and production of peptidases.

Genes
* BBH88_07110: N-acetylmuramoyl-L-alanine amidase [K01448; EC 3.5.1.28]
* BBH88_13735: N-acetylmuramoyl-L-alanine amidase [K01448; EC 3.5.1.28]
* BBH88_15650: N-acetylmuramoyl-L-alanine amidase [K01448; EC 3.5.1.28]
* BBH88_07170: serine protease [K04771; EC 3.4.21.107]
* BBH88_08730: MFS transporter [K18138]
